1,6-anhydro-N-acetylmuramate degradation in Pseudomonas kairouanensis

Class: Amino-sugar metabolism. Proteins placed by automatic annotation (unreviewed entries).

Member: anhydro-N-acetylmuramic acid kinase (EC 2.7.1.170). Genes: anmK (DYL59_10370, A0A4Z0AW44)
  1,6-anhydro-N-acetyl-beta-muramate + ATP + H2O = N-acetyl-D-muramate 6-phosphate + ADP + H(+) [RHEA:24952]
